Organism: Setaria viridis
Source: MapMan bin assignment (PLAZA 5.0)

Genes assigned to this bin (1):
- LOC117838065

MapMan bin: Protein modification > ADP-ribosylation > poly(ADP-ribose) glycohydrolase (PARG)
Identifier: 18.5.2
Parent bin: Protein modification > ADP-ribosylation
